Organism: Verticillium alfalfae VaMs.102. Proteins placed by automatic annotation (unreviewed entries).

Sub-pathway: CDP-diacylglycerol from sn-glycerol 3-phosphate
Step 3 of 3: phosphatidate cytidylyltransferase (EC 2.7.7.41). Genes: VDBG_08572 (C9SUF1)
  a 1,2-diacyl-sn-glycero-3-phosphate + CTP + H(+) = a CDP-1,2-diacyl-sn-glycerol + diphosphate [RHEA:16229]

Not placed at a step:
Other members. Genes: VDBG_01296 (C9S6T4)

Pathway: CDP-diacylglycerol biosynthesis (phospholipid metabolism) in Verticillium alfalfae VaMs.102.
